Gluconeogenesis in Lachancea mirantina

Class: Carbohydrate biosynthesis. Proteins placed by automatic annotation (unreviewed entries).

Member: triose-phosphate isomerase (EC 5.3.1.1). Genes: LAMI_0G00936G (A0A1G4K7B4)
  D-glyceraldehyde 3-phosphate = dihydroxyacetone phosphate [RHEA:18585]
Member: phosphoenolpyruvate carboxykinase (ATP) (EC 4.1.1.49). Genes: LAMI_0H00738G (A0A1G4KDX0)
  oxaloacetate + ATP = phosphoenolpyruvate + ADP + CO2 [RHEA:18617]
Member: pyruvate carboxylase (EC 6.4.1.1). Genes: LAMI_0G08834G (A0A1G4KA19)
  hydrogencarbonate + pyruvate + ATP = oxaloacetate + ADP + phosphate + H(+) [RHEA:20844]
